Organism: Carica papaya
Source: MapMan bin assignment (PLAZA 5.0)

Genes assigned to this bin (1):
- Cpa.g.sc150.2

MapMan bin: Protein biosynthesis > organelle machinery > plastidial ribosome > plastidial ribosome-associated proteins > ribosome biogenesis factor (RBF1)
Identifier: 17.7.2.3.6
Parent bin: Protein biosynthesis > organelle machinery > plastidial ribosome > plastidial ribosome-associated proteins
